Target: MIS18A
Organism: Homo sapiens
Evidence: text mining, prediction, high-throughput screens or automatic expansion of pathway diagrams; not curated as such by hand
Identifier: Q9NYP9
Protein name: Protein Mis18-alpha

Text-mined or predicted regulation:
E2F4 (Transcription factor E2F4) regulates transcription of MIS18A [HTRIdb, PAZAR, DoRothEA confidence D; PMID 17531812]
Transcription factors without a cited paper, each regulates transcription of MIS18A: CEBPA, CTCF, EGR1, ETS1, FOS [PAZAR, DoRothEA confidence D]; E2F1 [ARACNe-GTEx, PAZAR, DoRothEA confidence D]; NRF1 [ENCODE-proximal]; PIN1 [IntAct, DoRothEA confidence D]; TP53 [ARACNe-GTEx, IntAct, DoRothEA confidence D]